Nutrient uptake > metal homeostasis > iron > iron storage > non-haem ferritin
Triticum turgidum, MapMan bin assignment (PLAZA 5.0)

Identifier: 25.4.2.4.1
Parent bin: Nutrient uptake > metal homeostasis > iron > iron storage

Genes assigned to this bin (8):
TRITD4Av1G142090, TRITD5Av1G113970, TRITD7Bv1G088970, TRITD1Bv1G007940, TRITD4Bv1G059870, TRITD3Bv1G016890, TRITD5Bv1G094790, TRITD5Bv1G234980
